Dimethylallyl diphosphate biosynthesis in Candidatus Nitrosopumilus salarius BD31

Class: Isoprenoid biosynthesis. Proteins placed by automatic annotation (unreviewed entries).

Other members. Genes: idi (BD31_I1137, I3D0M6)
